Putative Transporters in Hymenobacter norwichensis DSM 15439
Subsystem of EMBL GEMs Hymenobacter norwichensis DSM 15439, a genome-scale metabolic model of Hymenobacter norwichensis DSM 15439. It holds 3 reactions and 1 gene.
The model file names no subsystems; reactions are grouped by the subsystem or pathway that their identifiers have in BiGG, VMH, KEGG or MetaCyc, so a group may be only a fragment of its pathway.

- D-Galactarate [extracellular space] + H+ [extracellular space] <=> D-Galactarate [cytosol] + H+ [cytosol]. D-galactarte transport via proton symport, reversible, no gene assigned.
- 3-hydroxycinnamic acid [extracellular space] + H+ [extracellular space] <=> 3-hydroxycinnamic acid [cytosol] + H+ [cytosol]. 3-hydroxycinnamic acid transport via proton symport, reversible, encoded by WP_022824154.1.
- 3-(3-hydroxy-phenyl)propionate [extracellular space] + H+ [extracellular space] <=> 3-(3-hydroxy-phenyl)propionate [cytosol] + H+ [cytosol]. 3-(3-hydroxyphenyl)propionate transport via proton symport, reversible, encoded by WP_022824154.1.